MapMan bin: External stimuli response > pathogen > defense mechanisms > systemic acquired resistance (SAR) > regulatory protein (CBP60/SARD)
Species: Lupinus albus
Database: MapMan bin assignment (PLAZA 5.0)
Identifier: 26.9.3.1.4
Parent bin: External stimuli response > pathogen > defense mechanisms > systemic acquired resistance (SAR)

Genes assigned to this bin (12):
Lalb_Chr04g0260501, Lalb_Chr15g0077621, Lalb_Chr18g0046021, Lalb_Chr08g0233931, Lalb_Chr13g0297941, Lalb_Chr04g0260511, Lalb_Chr13g0300341, Lalb_Chr12g0199261, Lalb_Chr07g0180311, Lalb_Chr18g0059931, Lalb_Chr12g0201431, Lalb_Chr05g0222361
